Lipoprotein biosynthesis (N-acyl transfer) in Marinobacter maroccanus

Class: Protein modification. Proteins placed by automatic annotation (unreviewed entries).

Member: apolipoprotein N-acyltransferase (EC 2.3.1.269). Genes: lnt (KEHDKFFH_01040, A0A2S5ZF64)
  N-terminal S-1,2-diacyl-sn-glyceryl-L-cysteinyl-[lipoprotein] + a glycerophospholipid = N-acyl-S-1,2-diacyl-sn-glyceryl-L-cysteinyl-[lipoprotein] + a 2-acyl-sn-glycero-3-phospholipid + H(+) [RHEA:48228]
